Regulon: Jcr4S13035.30 targets (part 5 of 6)
Species: Jatropha curcas
Database: PlantRegMap
Method: promoter scan with the factor's binding motif, no further support

Genes with the motif in their promoter, continued:
Jcr4S09746.10, Jcr4S09749.20, Jcr4S09751.20, Jcr4S09752.50, Jcr4S09754.10, Jcr4S09755.20, Jcr4S09756.20, Jcr4S09760.20, Jcr4S09762.20, Jcr4S09765.20, Jcr4S09766.10, Jcr4S09766.20, Jcr4S09770.10, Jcr4S09770.30, Jcr4S09771.10, Jcr4S09771.30, Jcr4S09775.30, Jcr4S09779.10, Jcr4S09780.20, Jcr4S09781.20, Jcr4S09785.30, Jcr4S09787.10, Jcr4S09790.20, Jcr4S09793.10, Jcr4S09796.10,
Jcr4S09800.10, Jcr4S09803.20, Jcr4S09805.10, Jcr4S09806.40, Jcr4S09807.10, Jcr4S09810.30, Jcr4S09814.10, Jcr4S09815.20, Jcr4S09815.40, Jcr4S09818.20, Jcr4S09819.20, Jcr4S09821.10, Jcr4S09821.20, Jcr4S09825.10, Jcr4S09826.10, Jcr4S09831.20, Jcr4S09831.50, Jcr4S09833.10, Jcr4S09833.30, Jcr4S09840.10, Jcr4S09857.20, Jcr4S09860.10, Jcr4S09861.20, Jcr4S09864.30, Jcr4S09864.60,
Jcr4S09864.70, Jcr4S09872.20, Jcr4S09873.30, Jcr4S09876.10, Jcr4S09897.10, Jcr4S09899.10, Jcr4S09904.20, Jcr4S09905.20, Jcr4S09911.10, Jcr4S09921.20, Jcr4S09922.30, Jcr4S09929.10, Jcr4S09936.30, Jcr4S09937.10, Jcr4S09944.10, Jcr4S09951.10, Jcr4S09952.10, Jcr4S09952.20, Jcr4S09953.10, Jcr4S09954.10, Jcr4S09960.10, Jcr4S09962.10, Jcr4S09968.20, Jcr4S09979.10, Jcr4S09991.20,
Jcr4S09992.30, Jcr4S09995.10, Jcr4S09997.10, Jcr4S10008.20, Jcr4S10010.10, Jcr4S10011.20, Jcr4S10020.10, Jcr4S10036.10, Jcr4S10039.10, Jcr4S10040.20, Jcr4S10046.10, Jcr4S10051.40, Jcr4S10052.30, Jcr4S10062.10, Jcr4S10068.20, Jcr4S10070.20, Jcr4S10086.10, Jcr4S10090.10, Jcr4S10092.20, Jcr4S10112.10, Jcr4S10112.20, Jcr4S10113.10, Jcr4S10116.20, Jcr4S10118.10, Jcr4S10126.20,
Jcr4S10134.10, Jcr4S10139.30, Jcr4S10141.10, Jcr4S10152.10, Jcr4S10159.10, Jcr4S10160.10, Jcr4S10166.10, Jcr4S10169.10, Jcr4S10176.30, Jcr4S10179.30, Jcr4S10181.10, Jcr4S10187.10, Jcr4S10192.10, Jcr4S10193.10, Jcr4S10193.20, Jcr4S10193.30, Jcr4S10201.10, Jcr4S10203.10, Jcr4S10204.20, Jcr4S10206.10, Jcr4S10207.20, Jcr4S10210.10, Jcr4S10210.20, Jcr4S10212.10, Jcr4S10226.10,
Jcr4S10226.30, Jcr4S10229.20, Jcr4S10230.20, Jcr4S10245.10, Jcr4S10246.10, Jcr4S10247.10, Jcr4S10251.20, Jcr4S10268.20, Jcr4S10270.10, Jcr4S10276.10, Jcr4S10278.10, Jcr4S10279.10, Jcr4S10282.20, Jcr4S10285.10, Jcr4S10288.10, Jcr4S10290.20, Jcr4S10317.20, Jcr4S10321.10, Jcr4S10330.20, Jcr4S10334.20, Jcr4S10335.20, Jcr4S10339.10, Jcr4S10340.10, Jcr4S10341.10, Jcr4S10346.20,
Jcr4S10361.10, Jcr4S10365.10, Jcr4S10387.10, Jcr4S10394.20, Jcr4S10399.20, Jcr4S10412.20, Jcr4S10418.50, Jcr4S10420.10, Jcr4S10426.20, Jcr4S10426.30, Jcr4S10435.10, Jcr4S10437.10, Jcr4S10443.20, Jcr4S10446.10, Jcr4S10447.10, Jcr4S10451.10, Jcr4S10452.30, Jcr4S10455.10, Jcr4S10457.10, Jcr4S10471.10, Jcr4S10489.10, Jcr4S10490.20, Jcr4S10491.10, Jcr4S10493.10, Jcr4S10504.20,
Jcr4S10510.10, Jcr4S10512.10, Jcr4S10515.20, Jcr4S10515.30, Jcr4S10519.40, Jcr4S10519.50, Jcr4S10528.10, Jcr4S10529.30, Jcr4S10535.10, Jcr4S10536.10, Jcr4S10537.10, Jcr4S10539.10, Jcr4S10540.20, Jcr4S10544.10, Jcr4S10546.10, Jcr4S10550.10, Jcr4S10551.10, Jcr4S10557.10, Jcr4S10560.10, Jcr4S10565.20, Jcr4S10567.10, Jcr4S10568.10, Jcr4S10569.10, Jcr4S10573.10, Jcr4S10590.10,
Jcr4S10591.10, Jcr4S10593.10, Jcr4S10594.10, Jcr4S10596.20, Jcr4S10600.10, Jcr4S10610.10, Jcr4S10651.10, Jcr4S10661.10, Jcr4S10664.10, Jcr4S10672.20, Jcr4S10673.10, Jcr4S10675.10, Jcr4S10683.10, Jcr4S10683.20, Jcr4S10685.10, Jcr4S10688.10, Jcr4S10696.20, Jcr4S10696.30, Jcr4S10699.20, Jcr4S10701.10, Jcr4S10707.10, Jcr4S10708.10, Jcr4S10715.20, Jcr4S10729.10, Jcr4S10732.10,
Jcr4S10737.10, Jcr4S10738.10, Jcr4S10741.10, Jcr4S10743.10, Jcr4S10755.10, Jcr4S10762.20, Jcr4S10764.10, Jcr4S10775.10, Jcr4S10778.10, Jcr4S10783.20, Jcr4S10784.20, Jcr4S10793.30, Jcr4S10794.20, Jcr4S10795.20, Jcr4S10807.10, Jcr4S10812.20, Jcr4S10820.10, Jcr4S10821.10, Jcr4S10823.20, Jcr4S10825.10, Jcr4S10831.10, Jcr4S10831.20, Jcr4S10836.20, Jcr4S10839.40, Jcr4S10857.10,
Jcr4S10861.20, Jcr4S10867.10, Jcr4S10871.20, Jcr4S10872.10, Jcr4S10878.10, Jcr4S10883.10, Jcr4S10885.10, Jcr4S10898.20, Jcr4S10901.50, Jcr4S10913.30, Jcr4S10922.10, Jcr4S10925.20, Jcr4S10932.30, Jcr4S10933.10, Jcr4S10938.20, Jcr4S10941.10, Jcr4S10948.10, Jcr4S10948.20, Jcr4S10949.20, Jcr4S10952.20, Jcr4S10955.10, Jcr4S10955.20, Jcr4S10960.20, Jcr4S10962.30, Jcr4S10963.40,
Jcr4S10963.70, Jcr4S10970.30, Jcr4S10971.20, Jcr4S10973.30, Jcr4S10975.20, Jcr4S10983.20, Jcr4S10987.20, Jcr4S10988.20, Jcr4S10990.20, Jcr4S10991.20, Jcr4S10992.20, Jcr4S10994.10, Jcr4S10998.10, Jcr4S11006.10, Jcr4S11008.20, Jcr4S11014.10, Jcr4S11015.20, Jcr4S11015.40, Jcr4S11017.20, Jcr4S11019.10, Jcr4S11022.20, Jcr4S11034.10, Jcr4S11038.20, Jcr4S11039.10, Jcr4S11039.20,
Jcr4S11039.30, Jcr4S11041.20, Jcr4S11041.30, Jcr4S11042.40, Jcr4S11048.20, Jcr4S11049.10, Jcr4S11055.60, Jcr4S11063.20, Jcr4S11063.30, Jcr4S11063.40, Jcr4S11063.50, Jcr4S11063.60, Jcr4S11066.10, Jcr4S11067.30, Jcr4S11067.40, Jcr4S11068.10, Jcr4S11070.50, Jcr4S11071.20, Jcr4S11072.30, Jcr4S11074.10, Jcr4S11075.20, Jcr4S11081.10, Jcr4S11083.20, Jcr4S11083.30, Jcr4S11087.10,
Jcr4S11088.30, Jcr4S11089.20, Jcr4S11094.30, Jcr4S11100.20, Jcr4S11110.20, Jcr4S11119.10, Jcr4S11120.20, Jcr4S11123.10, Jcr4S11149.10, Jcr4S11149.20, Jcr4S11150.10, Jcr4S11151.10, Jcr4S11157.20, Jcr4S11178.10, Jcr4S11180.10, Jcr4S11184.10, Jcr4S11191.40, Jcr4S11193.10, Jcr4S11199.10, Jcr4S11203.10, Jcr4S11203.20, Jcr4S11206.10, Jcr4S11209.10, Jcr4S11216.10, Jcr4S11219.10,
Jcr4S11221.10, Jcr4S11225.10, Jcr4S11225.30, Jcr4S11227.20, Jcr4S11233.10, Jcr4S11239.20, Jcr4S11240.10, Jcr4S11247.30, Jcr4S11248.10, Jcr4S11254.10, Jcr4S11254.20, Jcr4S11257.10, Jcr4S11263.10, Jcr4S11265.40, Jcr4S11270.10, Jcr4S11274.10, Jcr4S11276.40, Jcr4S11276.50, Jcr4S11286.10, Jcr4S11296.10, Jcr4S11302.10, Jcr4S11305.10, Jcr4S11309.20, Jcr4S11314.10, Jcr4S11314.20,
Jcr4S11315.20, Jcr4S11316.10, Jcr4S11318.10, Jcr4S11327.10, Jcr4S11335.10, Jcr4S11354.20, Jcr4S11354.30, Jcr4S11357.10, Jcr4S11364.10, Jcr4S11364.20, Jcr4S11365.10, Jcr4S11374.10, Jcr4S11377.10, Jcr4S11395.10, Jcr4S11396.20, Jcr4S11396.40, Jcr4S11397.10, Jcr4S11401.20, Jcr4S11402.10, Jcr4S11405.30, Jcr4S11410.40, Jcr4S11411.20, Jcr4S11414.10, Jcr4S11428.50, Jcr4S11432.10,
Jcr4S11433.10, Jcr4S11433.20, Jcr4S11434.20, Jcr4S11437.10, Jcr4S11440.10, Jcr4S11443.10, Jcr4S11445.30, Jcr4S11446.10, Jcr4S11449.20, Jcr4S11456.10, Jcr4S11457.10, Jcr4S11458.20, Jcr4S11461.10, Jcr4S11461.20, Jcr4S11462.30, Jcr4S11463.20, Jcr4S11464.10, Jcr4S11468.20, Jcr4S11469.20, Jcr4S11472.10, Jcr4S11480.10, Jcr4S11484.10, Jcr4S11491.20, Jcr4S11500.10, Jcr4S11506.20,
Jcr4S11507.10, Jcr4S11509.20, Jcr4S11509.30, Jcr4S11509.50, Jcr4S11509.60, Jcr4S11510.10, Jcr4S11516.40, Jcr4S11517.40, Jcr4S11518.20, Jcr4S11531.10, Jcr4S11533.10, Jcr4S11533.30, Jcr4S11533.40, Jcr4S11539.10, Jcr4S11540.10, Jcr4S11542.20, Jcr4S11542.40, Jcr4S11545.50, Jcr4S11547.10, Jcr4S11549.20, Jcr4S11551.40, Jcr4S11551.80, Jcr4S11556.20, Jcr4S11562.10, Jcr4S11562.30,
Jcr4S11570.10, Jcr4S11576.10, Jcr4S11576.20, Jcr4S11580.10, Jcr4S11581.10, Jcr4S11586.20, Jcr4S11591.40, Jcr4S11591.50, Jcr4S11593.20, Jcr4S11595.10, Jcr4S11597.30, Jcr4S11600.20, Jcr4S11602.10, Jcr4S11602.30, Jcr4S11608.10, Jcr4S11611.20, Jcr4S11620.10, Jcr4S11625.10, Jcr4S11638.10, Jcr4S11639.10, Jcr4S11640.10, Jcr4S11645.10, Jcr4S11648.10, Jcr4S11649.10, Jcr4S11653.10,
Jcr4S11653.30, Jcr4S11659.10, Jcr4S11668.10, Jcr4S11669.20, Jcr4S11674.10, Jcr4S11675.10, Jcr4S11683.20, Jcr4S11684.10, Jcr4S11687.10, Jcr4S11691.10, Jcr4S11691.20, Jcr4S11702.30, Jcr4S11706.20, Jcr4S11710.10, Jcr4S11713.10, Jcr4S11716.10, Jcr4S11719.20, Jcr4S11723.20, Jcr4S11736.10, Jcr4S11738.10, Jcr4S11742.10, Jcr4S11745.30, Jcr4S11753.20, Jcr4S11764.40, Jcr4S11770.10,
Jcr4S11780.10, Jcr4S11801.20, Jcr4S11804.10, Jcr4S11812.10, Jcr4S11816.10, Jcr4S11822.10, Jcr4S11823.10, Jcr4S11824.10, Jcr4S11830.10, Jcr4S11833.10, Jcr4S11834.20, Jcr4S11843.10, Jcr4S11844.10, Jcr4S11852.10, Jcr4S11853.10, Jcr4S11875.10, Jcr4S11878.20, Jcr4S11883.40, Jcr4S11897.10, Jcr4S11898.10, Jcr4S11902.20, Jcr4S11911.10, Jcr4S11913.10, Jcr4S11921.30, Jcr4S11927.10,
Jcr4S11939.10, Jcr4S11945.10, Jcr4S11949.10, Jcr4S11963.20, Jcr4S11964.10, Jcr4S11967.10, Jcr4S11969.10, Jcr4S11972.20, Jcr4S11973.10, Jcr4S11974.10, Jcr4S11982.30, Jcr4S11984.10, Jcr4S11987.10, Jcr4S12013.10, Jcr4S12016.20, Jcr4S12017.20, Jcr4S12017.30, Jcr4S12027.10, Jcr4S12044.20, Jcr4S12048.10, Jcr4S12050.10, Jcr4S12067.10, Jcr4S12070.30, Jcr4S12074.10, Jcr4S12083.10,
Jcr4S12092.10, Jcr4S12096.10, Jcr4S12099.10, Jcr4S12101.10, Jcr4S12103.10, Jcr4S12107.10, Jcr4S12110.20, Jcr4S12132.10, Jcr4S12138.20, Jcr4S12142.10, Jcr4S12175.10, Jcr4S12175.20, Jcr4S12181.10, Jcr4S12183.30, Jcr4S12195.10, Jcr4S12216.10, Jcr4S12216.20, Jcr4S12247.10, Jcr4S12247.30, Jcr4S12250.10, Jcr4S12251.10, Jcr4S12251.20, Jcr4S12267.10, Jcr4S12279.10, Jcr4S12282.10,
Jcr4S12284.10, Jcr4S12284.40, Jcr4S12296.10, Jcr4S12299.10, Jcr4S12304.20, Jcr4S12319.10, Jcr4S12336.10, Jcr4S12339.20, Jcr4S12340.20, Jcr4S12341.10, Jcr4S12353.20, Jcr4S12358.10, Jcr4S12358.20, Jcr4S12358.30, Jcr4S12360.10, Jcr4S12362.10, Jcr4S12364.10, Jcr4S12365.10, Jcr4S12380.10, Jcr4S12380.20, Jcr4S12381.20, Jcr4S12382.10, Jcr4S12384.10, Jcr4S12387.10, Jcr4S12390.10,
Jcr4S12392.10, Jcr4S12393.10, Jcr4S12402.10, Jcr4S12402.110, Jcr4S12402.90, Jcr4S12405.10, Jcr4S12438.10, Jcr4S12451.10, Jcr4S12462.10, Jcr4S12477.10, Jcr4S12478.20, Jcr4S12484.10, Jcr4S12489.10, Jcr4S12513.10, Jcr4S12517.20, Jcr4S12524.10, Jcr4S12525.10, Jcr4S12533.20, Jcr4S12537.20, Jcr4S12539.30, Jcr4S12541.20, Jcr4S12548.20, Jcr4S12550.10, Jcr4S12558.10, Jcr4S12558.20,
Jcr4S12559.30, Jcr4S12563.10, Jcr4S12573.10, Jcr4S12573.20, Jcr4S12576.10, Jcr4S12588.10, Jcr4S12597.10, Jcr4S12599.10, Jcr4S12602.10, Jcr4S12611.20, Jcr4S12616.20, Jcr4S12633.10, Jcr4S12636.30, Jcr4S12639.10, Jcr4S12645.10, Jcr4S12648.10, Jcr4S12651.20, Jcr4S12657.20, Jcr4S12670.10, Jcr4S12672.20, Jcr4S12678.10, Jcr4S12683.20, Jcr4S12689.30, Jcr4S12691.20, Jcr4S12693.10,
Jcr4S12693.20, Jcr4S12708.20, Jcr4S12722.10, Jcr4S12731.20, Jcr4S12740.10, Jcr4S12744.20, Jcr4S12748.30, Jcr4S12775.10, Jcr4S12790.10, Jcr4S12790.20, Jcr4S12790.30, Jcr4S12793.10, Jcr4S12799.10, Jcr4S12801.10, Jcr4S12802.10, Jcr4S12806.40, Jcr4S12810.10, Jcr4S12815.20, Jcr4S12824.10, Jcr4S12825.10, Jcr4S12834.30, Jcr4S12856.20, Jcr4S12858.20, Jcr4S12859.30, Jcr4S12859.50,
Jcr4S12871.20, Jcr4S12873.20, Jcr4S12875.10, Jcr4S12876.20, Jcr4S12882.10, Jcr4S12894.30, Jcr4S12900.10, Jcr4S12902.10, Jcr4S12905.10, Jcr4S12906.20, Jcr4S12915.30, Jcr4S12942.20, Jcr4S12945.10, Jcr4S12955.10, Jcr4S12957.10, Jcr4S12958.10, Jcr4S12958.40, Jcr4S12959.20, Jcr4S12959.50, Jcr4S12964.30, Jcr4S12968.20, Jcr4S12971.10, Jcr4S12974.20, Jcr4S12977.40, Jcr4S12978.10,
Jcr4S12978.30, Jcr4S12979.10, Jcr4S12980.10, Jcr4S12980.30, Jcr4S12982.30, Jcr4S12999.10, Jcr4S13001.10, Jcr4S13004.10, Jcr4S13007.10, Jcr4S13009.30, Jcr4S13010.10, Jcr4S13021.40, Jcr4S13021.60, Jcr4S13022.10, Jcr4S13023.20, Jcr4S13027.10, Jcr4S13032.10, Jcr4S13036.20, Jcr4S13036.40, Jcr4S13036.50, Jcr4S13051.10, Jcr4S13051.20, Jcr4S13053.20, Jcr4S13058.40, Jcr4S13063.20,
Jcr4S13065.20, Jcr4S13066.10, Jcr4S13067.10, Jcr4S13076.10, Jcr4S13077.20, Jcr4S13084.10, Jcr4S13087.30, Jcr4S13088.20, Jcr4S13088.30, Jcr4S13088.50, Jcr4S13092.10, Jcr4S13098.20, Jcr4S13102.10, Jcr4S13106.10, Jcr4S13107.10, Jcr4S13108.20, Jcr4S13112.30, Jcr4S13113.20, Jcr4S13115.20, Jcr4S13119.10, Jcr4S13120.20, Jcr4S13121.30, Jcr4S13123.10, Jcr4S13128.10, Jcr4S13131.20,
Jcr4S13133.10, Jcr4S13134.20, Jcr4S13134.30, Jcr4S13137.40, Jcr4S13139.10, Jcr4S13140.10, Jcr4S13140.30, Jcr4S13145.10, Jcr4S13146.20, Jcr4S13149.20, Jcr4S13158.20, Jcr4S13162.20, Jcr4S13163.30, Jcr4S13163.40, Jcr4S13165.20, Jcr4S13170.30, Jcr4S13172.10, Jcr4S13188.30, Jcr4S13189.40, Jcr4S13189.70, Jcr4S13195.30, Jcr4S13195.40, Jcr4S13195.50, Jcr4S13195.60, Jcr4S13197.10,
Jcr4S13202.10, Jcr4S13203.20, Jcr4S13209.20, Jcr4S13215.20, Jcr4S13215.60, Jcr4S13216.10, Jcr4S13220.20, Jcr4S13227.20, Jcr4S13228.30, Jcr4S13239.10, Jcr4S13240.30, Jcr4S13241.20, Jcr4S13247.10, Jcr4S13249.10, Jcr4S13254.10, Jcr4S13254.20, Jcr4S13256.10, Jcr4S13256.20, Jcr4S13264.10, Jcr4S13266.10, Jcr4S13274.10, Jcr4S13282.10, Jcr4S13283.10, Jcr4S13285.10, Jcr4S13288.10,
Jcr4S13301.10, Jcr4S13303.20, Jcr4S13303.30, Jcr4S13312.20, Jcr4S13319.20, Jcr4S13322.20, Jcr4S13325.20, Jcr4S13326.10, Jcr4S13326.20, Jcr4S13326.30, Jcr4S13334.30, Jcr4S13336.10, Jcr4S13336.40, Jcr4S13339.10, Jcr4S13346.10, Jcr4S13347.20, Jcr4S13351.10, Jcr4S13356.10, Jcr4S13356.20, Jcr4S13357.10, Jcr4S13360.30, Jcr4S13370.20, Jcr4S13372.10, Jcr4S13373.20, Jcr4S13376.30,
Jcr4S13380.10, Jcr4S13394.20, Jcr4S13400.10, Jcr4S13403.30, Jcr4S13404.20, Jcr4S13408.20, Jcr4S13409.20, Jcr4S13414.10, Jcr4S13422.10, Jcr4S13436.20, Jcr4S13439.20, Jcr4S13451.10, Jcr4S13455.10, Jcr4S13455.20, Jcr4S13456.10, Jcr4S13459.10, Jcr4S13460.20, Jcr4S13470.30, Jcr4S13477.10, Jcr4S13481.10, Jcr4S13496.10, Jcr4S13501.20, Jcr4S13509.10, Jcr4S13516.20, Jcr4S13516.50,
Jcr4S13532.20, Jcr4S13545.20, Jcr4S13547.20, Jcr4S13547.30, Jcr4S13550.10, Jcr4S13553.10, Jcr4S13555.10, Jcr4S13557.10, Jcr4S13566.40, Jcr4S13567.20, Jcr4S13567.30, Jcr4S13568.10, Jcr4S13568.20, Jcr4S13569.10, Jcr4S13570.10, Jcr4S13572.30, Jcr4S13575.10, Jcr4S13576.10, Jcr4S13578.20, Jcr4S13578.40, Jcr4S13584.10, Jcr4S13589.20, Jcr4S13590.30, Jcr4S13590.50, Jcr4S13591.10,
Jcr4S13594.20, Jcr4S13596.20, Jcr4S13599.30, Jcr4S13608.30, Jcr4S13626.10, Jcr4S13633.10, Jcr4S13639.30, Jcr4S13641.10, Jcr4S13641.20, Jcr4S13642.20, Jcr4S13642.30, Jcr4S13643.20, Jcr4S13643.40, Jcr4S13643.50, Jcr4S13647.30, Jcr4S13647.50, Jcr4S13653.20, Jcr4S13655.20, Jcr4S13656.30, Jcr4S13658.10, Jcr4S13668.10, Jcr4S13670.10, Jcr4S13672.20, Jcr4S13674.10, Jcr4S13679.20,
Jcr4S13681.10, Jcr4S13681.20, Jcr4S13693.20, Jcr4S13694.10, Jcr4S13695.30, Jcr4S13697.20, Jcr4S13697.30, Jcr4S13698.20, Jcr4S13701.10, Jcr4S13710.10, Jcr4S13716.10, Jcr4S13719.20, Jcr4S13723.10, Jcr4S13730.20, Jcr4S13747.10, Jcr4S13751.10, Jcr4S13751.20, Jcr4S13753.20, Jcr4S13755.10, Jcr4S13759.10, Jcr4S13760.20, Jcr4S13761.30, Jcr4S13762.20, Jcr4S13764.20, Jcr4S13764.40,
Jcr4S13766.30, Jcr4S13767.10, Jcr4S13767.50, Jcr4S13769.10, Jcr4S13778.20, Jcr4S13780.10, Jcr4S13783.30, Jcr4S13783.40, Jcr4S13791.10, Jcr4S13793.20, Jcr4S13799.20, Jcr4S13802.10, Jcr4S13805.10, Jcr4S13809.10, Jcr4S13811.20, Jcr4S13815.10, Jcr4S13815.20, Jcr4S13815.40, Jcr4S13815.50, Jcr4S13820.10, Jcr4S13822.10, Jcr4S13822.20, Jcr4S13822.30, Jcr4S13822.40, Jcr4S13825.10,
Jcr4S13836.10, Jcr4S13850.10, Jcr4S13850.30, Jcr4S13850.40, Jcr4S13866.10, Jcr4S13875.10, Jcr4S13876.10, Jcr4S13886.20, Jcr4S13887.10, Jcr4S13910.10, Jcr4S13936.20, Jcr4S13943.10, Jcr4S13949.30, Jcr4S13954.20, Jcr4S13956.10, Jcr4S13964.10, Jcr4S13973.10, Jcr4S13994.10, Jcr4S14000.10, Jcr4S14013.10, Jcr4S14013.20, Jcr4S14013.30, Jcr4S14013.60, Jcr4S14024.10, Jcr4S14025.10,
Jcr4S14043.30, Jcr4S14071.10, Jcr4S14080.10, Jcr4S14086.10, Jcr4S14093.10, Jcr4S14096.10, Jcr4S14101.10, Jcr4S14106.10, Jcr4S14128.10, Jcr4S14144.20, Jcr4S14146.20, Jcr4S14146.30, Jcr4S14159.20, Jcr4S14160.10, Jcr4S14162.10, Jcr4S14188.10, Jcr4S14196.10, Jcr4S14200.10, Jcr4S14200.20, Jcr4S14206.10, Jcr4S14209.10, Jcr4S14212.20, Jcr4S14228.20, Jcr4S14231.10, Jcr4S14238.10,
Jcr4S14255.10, Jcr4S14262.20, Jcr4S14264.10, Jcr4S14267.10, Jcr4S14267.20, Jcr4S14270.10, Jcr4S14272.10, Jcr4S14273.10, Jcr4S14276.10, Jcr4S14286.10, Jcr4S14310.20, Jcr4S14330.10, Jcr4S14346.20, Jcr4S14358.20, Jcr4S14380.10, Jcr4S14384.10, Jcr4S14390.10, Jcr4S14399.10, Jcr4S14409.20, Jcr4S14418.10, Jcr4S14420.20, Jcr4S14422.20, Jcr4S14437.10, Jcr4S14451.30, Jcr4S14451.40,
Jcr4S14461.30, Jcr4S14473.20, Jcr4S14483.10, Jcr4S14493.10, Jcr4S14505.10, Jcr4S14520.20, Jcr4S14537.10, Jcr4S14549.10, Jcr4S14562.10, Jcr4S14568.10, Jcr4S14571.10, Jcr4S14575.10, Jcr4S14579.10, Jcr4S14593.20, Jcr4S14595.10, Jcr4S14600.10, Jcr4S14602.10, Jcr4S14606.10, Jcr4S14625.20, Jcr4S14629.10, Jcr4S14686.10, Jcr4S14691.10, Jcr4S14711.10, Jcr4S14719.10, Jcr4S14730.30,
Jcr4S14734.10, Jcr4S14738.20, Jcr4S14739.10, Jcr4S14753.10, Jcr4S14792.10, Jcr4S14793.10, Jcr4S14801.10, Jcr4S14803.10, Jcr4S14804.10, Jcr4S14831.30, Jcr4S14831.40, Jcr4S14849.10, Jcr4S14853.10, Jcr4S14855.10, Jcr4S14856.20, Jcr4S14857.10, Jcr4S14858.10, Jcr4S14859.10, Jcr4S14859.20, Jcr4S14860.10, Jcr4S14863.10, Jcr4S14864.20, Jcr4S14874.10, Jcr4S14885.10, Jcr4S14888.10,
Jcr4S14890.10, Jcr4S14895.10, Jcr4S14900.20, Jcr4S14911.10, Jcr4S14915.30, Jcr4S14925.10, Jcr4S14935.10, Jcr4S14942.10, Jcr4S14946.10, Jcr4S14962.10, Jcr4S14966.10, Jcr4S14980.10, Jcr4S15019.10, Jcr4S15020.10, Jcr4S15022.10, Jcr4S15030.10, Jcr4S15040.10, Jcr4S15044.10, Jcr4S15051.20, Jcr4S15057.10, Jcr4S15057.20, Jcr4S15075.10, Jcr4S15091.40, Jcr4S15105.20, Jcr4S15108.10,
Jcr4S15110.10, Jcr4S15111.10, Jcr4S15118.10, Jcr4S15124.10, Jcr4S15129.10, Jcr4S15134.20, Jcr4S15137.10, Jcr4S15142.10, Jcr4S15150.20, Jcr4S15171.10, Jcr4S15175.20, Jcr4S15176.10, Jcr4S15177.10, Jcr4S15185.20, Jcr4S15190.10, Jcr4S15195.10, Jcr4S15196.10, Jcr4S15200.10, Jcr4S15203.10, Jcr4S15204.10, Jcr4S15208.10, Jcr4S15225.30, Jcr4S15232.20, Jcr4S15240.40, Jcr4S15250.10,
Jcr4S15258.10, Jcr4S15272.10, Jcr4S15287.10, Jcr4S15291.20, Jcr4S15302.20, Jcr4S15305.10, Jcr4S15305.20, Jcr4S15311.20, Jcr4S15337.10, Jcr4S15354.20, Jcr4S15360.10, Jcr4S15361.20, Jcr4S15367.10, Jcr4S15371.10, Jcr4S15375.10, Jcr4S15380.30, Jcr4S15381.30, Jcr4S15398.10, Jcr4S15402.20, Jcr4S15413.30, Jcr4S15414.10, Jcr4S15426.10, Jcr4S15434.10, Jcr4S15438.10, Jcr4S15441.40,
Jcr4S15456.10, Jcr4S15457.10, Jcr4S15466.20, Jcr4S15472.10, Jcr4S15478.10, Jcr4S15504.10, Jcr4S15513.10, Jcr4S15518.20, Jcr4S15524.10, Jcr4S15528.10, Jcr4S15543.20, Jcr4S15547.10, Jcr4S15558.10, Jcr4S15564.10, Jcr4S15565.20, Jcr4S15575.10, Jcr4S15577.10, Jcr4S15579.10, Jcr4S15588.10, Jcr4S15596.30, Jcr4S15605.10, Jcr4S15610.20, Jcr4S15619.10, Jcr4S15630.10, Jcr4S15632.10,
Jcr4S15639.20, Jcr4S15653.20, Jcr4S15659.10, Jcr4S15668.40, Jcr4S15671.20, Jcr4S15682.10, Jcr4S15690.20, Jcr4S15708.10, Jcr4S15709.10, Jcr4S15721.10, Jcr4S15729.10, Jcr4S15772.10, Jcr4S15774.20, Jcr4S15774.40, Jcr4S15792.20, Jcr4S15799.10, Jcr4S15807.40, Jcr4S15809.10, Jcr4S15809.20, Jcr4S15809.40, Jcr4S15819.20, Jcr4S15820.20, Jcr4S15824.20, Jcr4S15830.40, Jcr4S15844.10,
Jcr4S15855.10, Jcr4S15862.10, Jcr4S15865.10, Jcr4S15867.20, Jcr4S15870.10, Jcr4S15879.20, Jcr4S15882.20, Jcr4S15883.70, Jcr4S15888.30, Jcr4S15894.40, Jcr4S15906.20, Jcr4S15906.30, Jcr4S15907.30, Jcr4S15913.10, Jcr4S15914.10, Jcr4S15918.10, Jcr4S15919.10, Jcr4S15920.20, Jcr4S15922.40, Jcr4S15929.10, Jcr4S15930.20, Jcr4S15930.70, Jcr4S15934.10, Jcr4S15942.30, Jcr4S15945.10,
Jcr4S15946.10, Jcr4S15953.10, Jcr4S15968.10, Jcr4S15979.10, Jcr4S16005.10, Jcr4S16005.20, Jcr4S16009.20, Jcr4S16013.20, Jcr4S16015.10, Jcr4S16018.20, Jcr4S16023.10, Jcr4S16026.20, Jcr4S16027.20, Jcr4S16028.30, Jcr4S16032.10, Jcr4S16035.10, Jcr4S16040.20, Jcr4S16041.10, Jcr4S16042.20, Jcr4S16045.30, Jcr4S16052.10, Jcr4S16055.40, Jcr4S16058.10, Jcr4S16058.30, Jcr4S16059.10,
Jcr4S16062.30, Jcr4S16063.40, Jcr4S16070.10, Jcr4S16072.20, Jcr4S16074.20, Jcr4S16080.20, Jcr4S16081.20, Jcr4S16082.30, Jcr4S16086.10, Jcr4S16086.40, Jcr4S16089.30, Jcr4S16092.30, Jcr4S16093.10, Jcr4S16094.10, Jcr4S16097.40, Jcr4S16108.20, Jcr4S16109.20, Jcr4S16111.10, Jcr4S16111.20, Jcr4S16113.10, Jcr4S16113.20, Jcr4S16114.20, Jcr4S16115.20, Jcr4S16117.10, Jcr4S16119.10,
Jcr4S16121.20, Jcr4S16122.10, Jcr4S16126.20, Jcr4S16126.40, Jcr4S16126.50, Jcr4S16130.20, Jcr4S16131.20, Jcr4S16133.10, Jcr4S16137.10, Jcr4S16137.20, Jcr4S16138.30, Jcr4S16148.10, Jcr4S16151.20, Jcr4S16158.10, Jcr4S16159.10, Jcr4S16160.10, Jcr4S16167.10, Jcr4S16168.10, Jcr4S16168.20, Jcr4S16169.10, Jcr4S16178.10, Jcr4S16178.20, Jcr4S16182.20, Jcr4S16182.30, Jcr4S16185.10,
Jcr4S16186.20, Jcr4S16190.20, Jcr4S16197.10, Jcr4S16197.30, Jcr4S16199.10, Jcr4S16208.10, Jcr4S16215.20, Jcr4S16226.10, Jcr4S16226.20, Jcr4S16227.10, Jcr4S16236.10, Jcr4S16237.30, Jcr4S16245.10, Jcr4S16247.20, Jcr4S16249.20, Jcr4S16249.50, Jcr4S16255.10, Jcr4S16275.20, Jcr4S16275.30, Jcr4S16285.20, Jcr4S16291.10, Jcr4S16293.10, Jcr4S16300.10, Jcr4S16302.20, Jcr4S16304.10,
Jcr4S16305.20, Jcr4S16310.20, Jcr4S16317.20, Jcr4S16319.20, Jcr4S16322.10, Jcr4S16323.10, Jcr4S16333.10, Jcr4S16334.10, Jcr4S16338.10, Jcr4S16339.20, Jcr4S16348.10, Jcr4S16349.20, Jcr4S16349.40, Jcr4S16357.10, Jcr4S16359.20, Jcr4S16364.10, Jcr4S16376.10, Jcr4S16380.20, Jcr4S16380.30, Jcr4S16383.10, Jcr4S16387.30, Jcr4S16391.10, Jcr4S16395.10, Jcr4S16396.10, Jcr4S16399.10,
Jcr4S16408.10, Jcr4S16414.10, Jcr4S16425.30, Jcr4S16426.10, Jcr4S16433.10, Jcr4S16434.10, Jcr4S16439.10, Jcr4S16448.10, Jcr4S16453.10, Jcr4S16467.10, Jcr4S16476.10, Jcr4S16481.10, Jcr4S16482.20, Jcr4S16490.10, Jcr4S16491.10, Jcr4S16491.20, Jcr4S16498.10, Jcr4S16514.30, Jcr4S16522.20, Jcr4S16533.10, Jcr4S16541.10, Jcr4S16543.10, Jcr4S16546.10, Jcr4S16554.20, Jcr4S16560.50,
Jcr4S16566.20, Jcr4S16568.10, Jcr4S16578.10, Jcr4S16579.20, Jcr4S16585.40, Jcr4S16585.50, Jcr4S16593.20, Jcr4S16594.10, Jcr4S16601.40, Jcr4S16606.10, Jcr4S16615.10, Jcr4S16630.20, Jcr4S16636.20, Jcr4S16640.10, Jcr4S16652.10, Jcr4S16653.20, Jcr4S16658.30, Jcr4S16660.30, Jcr4S16661.10, Jcr4S16667.10, Jcr4S16669.10, Jcr4S16669.40, Jcr4S16670.20, Jcr4S16674.20, Jcr4S16675.30,
Jcr4S16687.20, Jcr4S16687.30, Jcr4S16692.40, Jcr4S16696.10, Jcr4S16706.40, Jcr4S16712.30, Jcr4S16712.40, Jcr4S16722.20, Jcr4S16724.30, Jcr4S16726.30, Jcr4S16735.10, Jcr4S16747.40, Jcr4S16755.30, Jcr4S16758.20, Jcr4S16770.20, Jcr4S16772.10, Jcr4S16779.10, Jcr4S16785.10, Jcr4S16785.20, Jcr4S16786.10, Jcr4S16786.20, Jcr4S16786.40, Jcr4S16787.10, Jcr4S16788.30, Jcr4S16789.20,
Jcr4S16790.10, Jcr4S16791.20, Jcr4S16792.10, Jcr4S16796.10, Jcr4S16801.20, Jcr4S16809.20, Jcr4S16810.30, Jcr4S16812.20, Jcr4S16813.20, Jcr4S16813.40, Jcr4S16815.30, Jcr4S16815.40, Jcr4S16816.10, Jcr4S16816.20, Jcr4S16826.10, Jcr4S16827.20, Jcr4S16834.20, Jcr4S16836.10, Jcr4S16837.10, Jcr4S16844.10, Jcr4S16852.20, Jcr4S16852.60, Jcr4S16862.10, Jcr4S16862.20, Jcr4S16868.10,
Jcr4S16871.10, Jcr4S16877.20, Jcr4S16878.20, Jcr4S16878.30, Jcr4S16882.20, Jcr4S16884.20, Jcr4S16888.10, Jcr4S16891.10, Jcr4S16892.20, Jcr4S16897.20, Jcr4S16899.10, Jcr4S16903.20, Jcr4S16908.10, Jcr4S16912.10, Jcr4S16913.10, Jcr4S16922.20, Jcr4S16923.30, Jcr4S16934.20, Jcr4S16938.10, Jcr4S16939.10, Jcr4S16942.10, Jcr4S16948.20, Jcr4S16949.10, Jcr4S16951.20, Jcr4S16952.40,
Jcr4S16959.30, Jcr4S16964.30, Jcr4S16967.10, Jcr4S16967.30, Jcr4S16973.10, Jcr4S16974.10, Jcr4S16981.20, Jcr4S16987.20, Jcr4S16988.20, Jcr4S16990.10, Jcr4S16994.30, Jcr4S17001.10, Jcr4S17003.20, Jcr4S17005.10, Jcr4S17007.20, Jcr4S17013.10, Jcr4S17014.20, Jcr4S17014.50, Jcr4S17016.10, Jcr4S17025.20, Jcr4S17027.40, Jcr4S17027.50, Jcr4S17028.10, Jcr4S17034.10, Jcr4S17038.10,
Jcr4S17040.20, Jcr4S17041.10, Jcr4S17047.30, Jcr4S17057.10, Jcr4S17109.10, Jcr4S17116.10, Jcr4S17125.10, Jcr4S17134.10, Jcr4S17136.10, Jcr4S17151.10, Jcr4S17161.10, Jcr4S17175.10, Jcr4S17177.10, Jcr4S17182.10, Jcr4S17185.10, Jcr4S17215.10, Jcr4S17233.10, Jcr4S17235.10, Jcr4S17247.10, Jcr4S17247.20, Jcr4S17255.10, Jcr4S17257.10, Jcr4S17262.10, Jcr4S17262.20, Jcr4S17275.10,
Jcr4S17282.10, Jcr4S17299.10, Jcr4S17303.10, Jcr4S17323.10, Jcr4S17326.10, Jcr4S17365.20, Jcr4S17402.10, Jcr4S17406.10, Jcr4S17411.10, Jcr4S17412.10, Jcr4S17432.10, Jcr4S17515.10, Jcr4S17526.10, Jcr4S17530.10, Jcr4S17530.20, Jcr4S17537.10, Jcr4S17543.10, Jcr4S17562.10, Jcr4S17589.10, Jcr4S17598.10, Jcr4S17600.10, Jcr4S17606.20, Jcr4S17611.10, Jcr4S17612.10, Jcr4S17621.10,
Jcr4S17624.10, Jcr4S17625.20, Jcr4S17639.20, Jcr4S17662.20, Jcr4S17666.10, Jcr4S17670.10, Jcr4S17699.10, Jcr4S17731.10, Jcr4S17738.10, Jcr4S17766.10, Jcr4S17770.10, Jcr4S17771.20, Jcr4S17777.10, Jcr4S17778.10, Jcr4S17787.20, Jcr4S17794.10, Jcr4S17796.10, Jcr4S17797.10, Jcr4S17802.10, Jcr4S17823.20, Jcr4S17827.10, Jcr4S17841.20, Jcr4S17847.10, Jcr4S17851.10, Jcr4S17863.10,
Jcr4S17869.10, Jcr4S17877.10, Jcr4S17880.10, Jcr4S17891.10, Jcr4S17901.10, Jcr4S17915.10, Jcr4S17930.10, Jcr4S17938.10, Jcr4S17983.10, Jcr4S17988.10, Jcr4S18000.10, Jcr4S18001.20, Jcr4S18012.10, Jcr4S18062.10, Jcr4S18093.10, Jcr4S18095.10, Jcr4S18111.10, Jcr4S18126.20, Jcr4S18195.10, Jcr4S18258.10, Jcr4S18264.20, Jcr4S18277.10, Jcr4S18283.10, Jcr4S18287.10, Jcr4S18303.10,
Jcr4S18322.10, Jcr4S18330.10, Jcr4S18332.10, Jcr4S18336.10, Jcr4S18338.10, Jcr4S18339.10, Jcr4S18361.10, Jcr4S18368.10, Jcr4S18379.30, Jcr4S18381.10, Jcr4S18400.10, Jcr4S18401.10, Jcr4S18402.20, Jcr4S18407.10, Jcr4S18409.10, Jcr4S18417.10, Jcr4S18421.10, Jcr4S18431.20, Jcr4S18466.10, Jcr4S18476.10, Jcr4S18494.10, Jcr4S18496.10, Jcr4S18546.10, Jcr4S18549.10, Jcr4S18559.10,
Jcr4S18561.10, Jcr4S18565.10, Jcr4S18581.10, Jcr4S18602.10, Jcr4S18603.10, Jcr4S18604.10, Jcr4S18633.10, Jcr4S18642.20, Jcr4S18696.10, Jcr4S18747.10, Jcr4S18761.20, Jcr4S18763.10, Jcr4S18804.20, Jcr4S18811.10, Jcr4S18816.10, Jcr4S18838.10, Jcr4S18882.10, Jcr4S18891.10, Jcr4S18891.20, Jcr4S18892.10, Jcr4S18909.10, Jcr4S18910.10, Jcr4S18921.10, Jcr4S18926.10, Jcr4S18947.10,
Jcr4S18951.10, Jcr4S18955.10, Jcr4S18960.10, Jcr4S18961.30, Jcr4S18983.10, Jcr4S19029.20, Jcr4S19033.10, Jcr4S19048.20, Jcr4S19056.10, Jcr4S19066.20, Jcr4S19073.10, Jcr4S19076.20, Jcr4S19092.20, Jcr4S19114.10, Jcr4S19159.10, Jcr4S19162.10, Jcr4S19165.10, Jcr4S19165.20, Jcr4S19181.30, Jcr4S19183.10, Jcr4S19185.20, Jcr4S19204.10, Jcr4S19208.10, Jcr4S19208.20, Jcr4S19208.30,
Jcr4S19219.10, Jcr4S19239.20, Jcr4S19248.10, Jcr4S19287.10, Jcr4S19304.10, Jcr4S19324.10, Jcr4S19378.10, Jcr4S19380.10, Jcr4S19388.10, Jcr4S19393.20, Jcr4S19404.10, Jcr4S19411.20, Jcr4S19414.10, Jcr4S19416.10, Jcr4S19421.10, Jcr4S19434.20, Jcr4S19448.10, Jcr4S19450.10, Jcr4S19458.10, Jcr4S19460.10, Jcr4S19461.10, Jcr4S19463.10, Jcr4S19468.10, Jcr4S19477.10, Jcr4S19488.10,
Jcr4S19502.10, Jcr4S19522.20, Jcr4S19538.10, Jcr4S19539.20, Jcr4S19550.10, Jcr4S19553.20, Jcr4S19556.10, Jcr4S19561.10, Jcr4S19569.10, Jcr4S19595.10, Jcr4S19596.10, Jcr4S19599.10, Jcr4S19606.10, Jcr4S19608.20, Jcr4S19615.10, Jcr4S19617.10, Jcr4S19622.10, Jcr4S19629.10, Jcr4S19645.10, Jcr4S19645.20, Jcr4S19649.10, Jcr4S19649.30, Jcr4S19653.10, Jcr4S19653.20, Jcr4S19654.10,
Jcr4S19666.10, Jcr4S19670.10, Jcr4S19677.10, Jcr4S19688.10, Jcr4S19688.20, Jcr4S19689.10, Jcr4S19697.30, Jcr4S19703.10, Jcr4S19705.10, Jcr4S19706.10, Jcr4S19708.20, Jcr4S19714.10, Jcr4S19726.20, Jcr4S19727.10, Jcr4S19731.30, Jcr4S19733.10, Jcr4S19737.10, Jcr4S19751.10, Jcr4S19755.10, Jcr4S19756.10, Jcr4S19759.10, Jcr4S19766.10, Jcr4S19775.10, Jcr4S19775.20, Jcr4S19778.10,
Jcr4S19792.20, Jcr4S19793.10, Jcr4S19794.20, Jcr4S19794.30, Jcr4S19795.10, Jcr4S19799.10, Jcr4S19800.30, Jcr4S19802.20, Jcr4S19807.10, Jcr4S19814.20, Jcr4S19825.10, Jcr4S19828.10, Jcr4S19829.20, Jcr4S19843.10, Jcr4S19844.10, Jcr4S19863.10, Jcr4S19872.10, Jcr4S19875.10, Jcr4S19892.10, Jcr4S19921.10, Jcr4S19945.20, Jcr4S19946.10, Jcr4S19954.10, Jcr4S19957.10, Jcr4S19964.10
